Pyridoxine 5'-phosphate biosynthesis in Sphingobium indicum BiD32

Class: Cofactor biosynthesis. Proteins placed by automatic annotation (unreviewed entries).

Sub-pathway: pyridoxine 5'-phosphate from D-erythrose 4-phosphate
Step 4 of 5: 4-hydroxythreonine-4-phosphate dehydrogenase (EC 1.1.1.262). Genes: pdxA (EBBID32_15020, N1MNZ6)
  4-(phosphooxy)-L-threonine + NAD(+) = 3-amino-2-oxopropyl phosphate + CO2 + NADH [RHEA:32275]
